MapMan bin: RNA processing > RNA surveillance > non-canonical RNA decapping and decay > exoribonuclease (RAT1/XRN2)
Species: Sorghum bicolor
Database: MapMan bin assignment (PLAZA 5.0)
Identifier: 16.4.3.2
Parent bin: RNA processing > RNA surveillance > non-canonical RNA decapping and decay

Genes assigned to this bin (2):
- LOC8071116 (5'-3' exoribonuclease 3)
- LOC8085812 (5'-3' exoribonuclease 3)
